Organism: Secale cereale
Source: MapMan bin assignment (PLAZA 5.0)

Genes assigned to this bin (1):
- GWHGASIY004770

MapMan bin: Photosynthesis > photophosphorylation > photosystem I > assembly and maintenance > assembly factor (PSA3)
Identifier: 1.1.4.3.8
Parent bin: Photosynthesis > photophosphorylation > photosystem I > assembly and maintenance
